Ectoine biosynthesis in Salicibibacter cibi

Class: Amine and polyamine biosynthesis. Proteins placed by automatic annotation (unreviewed entries).

Sub-pathway: L-ectoine from L-aspartate 4-semialdehyde
Step 1 of 3: diaminobutyrate--2-oxoglutarate transaminase (EC 2.6.1.76). Genes: ectB (HUG20_05780, A0A7T6Z9V3)
  L-2,4-diaminobutanoate + 2-oxoglutarate = L-aspartate 4-semialdehyde + L-glutamate [RHEA:11160]
Step 2 of 3: diaminobutyrate acetyltransferase (EC 2.3.1.178). Genes: ectA (HUG20_05785, A0A7T6ZAI3)
  L-2,4-diaminobutanoate + acetyl-CoA = (2S)-4-acetamido-2-aminobutanoate + CoA + H(+) [RHEA:16901]
Step 3 of 3: ectoine synthase (EC 4.2.1.108). Genes: ectC (HUG20_05775, A0A7T6Z9N5)
  (2S)-4-acetamido-2-aminobutanoate = L-ectoine + H2O [RHEA:17281]
